AGORA2 Enterobacter mori LMG 25706: Glutamate metabolism
Organism: Enterobacter mori LMG 25706
6 reactions and 8 genes.

- D-Glutamate <=> L-glutamate in the cytosol. glutamate racemase (EC 5.1.1.3), encoded by ENTMO_RS0123555. MetaNetX MNXR31606.
- 4-Aminobutanoate + 2-Oxoglutarate <=> L-glutamate + Succinic semialdehyde in the cytosol. 4-aminobutyrate transaminase (EC 2.6.1.19), encoded by ENTMO_RS0122480. MetaNetX MNXR30569.
- ATP + L-glutamate + Ammonium => ADP + L-glutamine + H+ + phosphate in the cytosol. Glutamine Synthetase (EC 6.3.1.2), encoded by ENTMO_RS0123155. Rhea 16172; KEGG R00253; MetaNetX MNXR100024.
- L-glutamine + H2O => L-glutamate + Ammonium in the cytosol. glutaminase (EC 1.4.1.13, 1.4.7.1, 3.5.1.2, 3.5.1.38, 4.3.3.6, 6.3.4.2, 6.3.5.2, 6.3.5.4, 6.3.5.5), encoded by ENTMO_RS0112215. Rhea 15892; KEGG R00256; MetaNetX MNXR100030.
- L-glutamate + H2O + NADP+ <=> 2-Oxoglutarate + H+ + NADPH + Ammonium in the cytosol. glutamate dehydrogenase (NADP) (EC 1.4.1.4), encoded by ENTMO_RS0110010. MetaNetX MNXR82980.
- 2 L-glutamate + NADP+ <=> 2-Oxoglutarate + L-glutamine + H+ + NADPH in the cytosol. L-Glutamate:NADP+ oxidoreductase (transaminating) (EC 1.4.1.13), encoded by ENTMO_RS0121670 and (ENTMO_RS0121675 or ENTMO_RS0117570). MetaNetX MNXR31609.